Hydrolysis of LPC

Organism: Gallus gallus
Source: Reactome R-GGA-1483115; GO: phospholipid metabolic process (GO:0006644)

Inferred computationally, by protein orthology, from the curated human pathway; names of forms and residue numbers follow that pathway's proteins.

Evidence (PubMed): 20705608, 19501189, 15944408

Part of: Glycerophospholipid biosynthesis

Steps (the source gives no order):

(1) 2-acyl LPC is hydrolyzed to GPCho by PLA2[8]
2-acyl LPC [endoplasmic reticulum membrane] + H2O [cytosol] -> LCFA(-) [endoplasmic reticulum membrane] + GPCho [cytosol]
Catalysed by: PLA2(8) [cytosol], phosphatidylcholine lysophospholipase A1 activity (EC 3.1.1.5)
Where:
  2-acyl LPC = 2-acyl-sn-glycero-3-phosphocholine(1+)
  LCFA(-) = long-chain fatty acid anion
  GPCho = choline alfoscerate
  PLA2(8) = any of PLA2G4A:Ca2+, PLA2G4B(1-781), PLA2G4EL2, PLA2G4F, PLBD1
  PLA2G4A:Ca2+ = complex of PLA2G4A, 2 Ca2+
Evidence (PubMed): 20705608, 8083230, 19501189, 19019078, 15944408
Follows, from another pathway: PC is hydrolysed to 2-acyl LPC by PLA2[7] (in Acyl chain remodelling of PC)

(2) PLA2G15 hydrolyses LPC to GPCho and LCFA(-)
H2O + lysoPC -> LCFA(-) + GPCho
Location: extracellular region
Catalysed by: PLA2G15, A2-type glycerophospholipase activity (EC 3.1.1.4)
Where:
  lysoPC = lysophosphatidylcholine
Evidence (PubMed): 9525960, 11790796, 10092508

(3) 1-acyl LPC is hydrolyzed to GPCho by PLA2[8]
1-acyl LPC [endoplasmic reticulum membrane] + H2O [cytosol] -> LCFA(-) [endoplasmic reticulum membrane] + GPCho [cytosol]
Catalysed by: PLA2(8) [cytosol], phosphatidylcholine lysophospholipase A1 activity (EC 3.1.1.5)
Where:
  1-acyl LPC = 1-O-acyl-sn-glycero-3-phosphocholine(1+)
Evidence (PubMed): 20705608, 8083230, 19501189, 19019078, 15944408
Follows, from another pathway: PC is hydrolyzed to 1-acyl LPC by PLA2[5] (in Acyl chain remodelling of PC); PC is hydrolyzed to 1-acyl LPC by PLA2[6] (in Acyl chain remodelling of PC)

Genes (6): PLA2G15, PLA2G4A, PLA2G4B, PLA2G4EL2, PLA2G4F, PLBD1